Valine, leucine, and isoleucine metabolism in Paraglaciecola arctica BSs20135
Subsystem of EMBL GEMs Paraglaciecola arctica BSs20135, a genome-scale metabolic model of Paraglaciecola arctica BSs20135. It holds 20 reactions and 20 genes.
The model file names no subsystems; reactions are grouped by the subsystem or pathway that their identifiers have in BiGG, VMH, KEGG or MetaCyc, so a group may be only a fragment of its pathway.

reaction | equation | compartment | EC | gene rule | PMID
3HBCOAHL: 3-hydroxyisobutyryl-CoA hydrolase | H2O + (S)-3-Hydroxyisobutyryl-CoA => CoA + H+ + 3-Hydroxy-2-methylpropanoate | cytosol | 3.1.2.4 | - | -
HIBDkt: 3-hydroxyisobutyrate dehydrogenase | NAD+ + 3-Hydroxy-2-methylpropanoate => H+ + NADH + (S)-Methylmalonate semialdehyde | cytosol | 1.1.1.35 | WP_007616609.1 | -
ACLS: Acetolactate synthase | H+ + 2 Pyruvate => (S)-2-Acetolactate + CO2 | cytosol | 2.2.1.6 | WP_007619484.1 or (WP_007622032.1 and WP_007622033.1) | -
KARA1: Ketol-acid reductoisomerase (2,3-dihydroxy-3-methylbutanoate) | (R)-2,3-Dihydroxy-3-methylbutanoate + NADP+ <=> (S)-2-Acetolactate + H+ + NADPH | cytosol | 1.1.1.86 | WP_007617343.1 | -
ACOADH2: Acyl CoA dehydrogenase  isobutyryl CoA | O2 + 2 Isobutyryl-CoA => 2 H2O + 2 2-Methylprop-2-enoyl-CoA | cytosol | 1.3.99.2 | WP_007617326.1 or WP_007618741.1 | -
DHAD1: Dihydroxy-acid dehydratase (2,3-dihydroxy-3-methylbutanoate) | (R)-2,3-Dihydroxy-3-methylbutanoate => 3-Methyl-2-oxobutanoate + H2O | cytosol | 4.2.1.9 | WP_007617319.1 or WP_007619940.1 | -
IPPS: 2-isopropylmalate synthase | 3-Methyl-2-oxobutanoate + Acetyl-CoA + H2O => 3-Carboxy-3-hydroxy-4-methylpentanoate + CoA + H+ | cytosol | 2.3.3.13 | WP_007617661.1 or WP_007618184.1 | -
IPPMIb: 2-isopropylmalate hydratase | 2-Isopropylmaleate + H2O <=> 3-Carboxy-3-hydroxy-4-methylpentanoate | cytosol | 4.2.1.33 | WP_007617663.1 and WP_007617664.1 | -
VALDHr: Valine dehydrogenase | H2O + NAD+ + L-Valine <=> 3-Methyl-2-oxobutanoate + H+ + NADH + Ammonium | cytosol | 1.4.1.23, 1.4.1.9 | WP_007618974.1 | -
VALTA: Valine transaminase | 2-Oxoglutarate + L-Valine <=> 3-Methyl-2-oxobutanoate + L-Glutamate | cytosol | 2.6.1.6 | WP_007616229.1 or WP_007616925.1 | -
ILETA: Isoleucine transaminase | 2-Oxoglutarate + L-Isoleucine <=> (S)-3-Methyl-2-oxopentanoate + L-Glutamate | cytosol | 2.6.1.42 | WP_007616925.1 | -
LEUTA: Leucine transaminase | 2-Oxoglutarate + L-Leucine <=> 4-Methyl-2-oxopentanoate + L-Glutamate | cytosol | 2.6.1.67 | WP_007616229.1 or WP_007616925.1 | -
LLEUDr: L leucine dehydrogenase | H2O + L-Leucine + NAD+ <=> 4-Methyl-2-oxopentanoate + H+ + NADH + Ammonium | cytosol | 1.4.1.9 | WP_007618974.1 | -
IPMD: 3-isopropylmalate dehydrogenase | 3-Carboxy-2-hydroxy-4-methylpentanoate + NAD+ => 3-Carboxy-4-methyl-2-oxopentanoate + H+ + NADH | cytosol | 1.1.1.85 | WP_007617662.1 | -
OMCDC: 2-Oxo-4-methyl-3-carboxypentanoate decarboxylation | 3-Carboxy-4-methyl-2-oxopentanoate + H+ => 4-Methyl-2-oxopentanoate + CO2 | cytosol | 1.1.1.85 | WP_007617662.1 (can also be spontaneous) | -
IPPMIa: 3-isopropylmalate dehydratase | 3-Carboxy-2-hydroxy-4-methylpentanoate <=> 2-Isopropylmaleate + H2O | cytosol | 4.2.1.33 | WP_007617663.1 and WP_007617664.1 | -
THRD_L: L-threonine deaminase | L-Threonine => 2-Oxobutanoate + Ammonium | cytosol | 4.3.1.19 | WP_007617317.1 or WP_007619347.1 or WP_007621325.1 | -
ACHBS: 2-aceto-2-hydroxybutanoate synthase | 2-Oxobutanoate + H+ + Pyruvate => (S)-2-Aceto-2-hydroxybutanoate + CO2 | cytosol | 2.2.1.6 | WP_007622032.1 and WP_007622033.1 | -
KARA2: Ketol-acid reductoisomerase (2-Acetolactate) | (S)-2-Aceto-2-hydroxybutanoate + H+ + NADPH <=> (R)-2,3-Dihydroxy-3-methylpentanoate + NADP+ | cytosol | 1.1.1.86 | WP_007617343.1 | -
DHAD2: Dihydroxy-acid dehydratase (2,3-dihydroxy-3-methylpentanoate) | (R)-2,3-Dihydroxy-3-methylpentanoate => (S)-3-Methyl-2-oxopentanoate + H2O | cytosol | 4.2.1.9 | WP_007617319.1 or WP_007619940.1 | -